One subsystem of AGORA2 Bifidobacterium bifidum ERR1022335, a genome-scale metabolic model of Bifidobacterium bifidum ERR1022335, version 2.01: 9 reactions and 3 genes.

reaction | equation | compartment | EC | gene rule | PMID
D-Fructose 1-Phosphate D-Glyceraldehyde-3-Phosphate-Lyase | D-Fructose 1-phosphate <-> Dihydroxyacetone phosphate + D-Glyceraldehyde | cytosol | 4.1.2.13 | ERR1022335.contigs.RAST.CDS.277 | -
L-fuculose 1-phosphate aldolase | L-Fuculose 1-phosphate <-> Dihydroxyacetone phosphate + (S)-lactaldehyde | cytosol | 4.1.2.17 | - | -
L-fucose isomerase | L-fucose <-> L-fuculose | cytosol | 5.3.1.25 | - | -
L-fuculokinase | ATP + L-fuculose -> ADP + L-Fuculose 1-phosphate + H+ | cytosol | 2.7.1.51 | - | -
Hexokinase (D-Mannose:ATP) | ATP + D-Mannose -> ADP + H+ + D-Mannose 6-phosphate | cytosol | 2.7.1.1, 2.7.1.7 | - | -
Mannose-6-Phosphate Isomerase | D-Mannose 6-phosphate <-> D-Fructose 6-phosphate | cytosol | 5.3.1.8 | - | -
D-Fructose-6-phosphate D-erythrose-4-phosphate-lyase | D-Fructose 6-phosphate + phosphate -> Acetyl phosphate + D-Erythrose 4-phosphate + H2O | cytosol | 4.1.2.22 | ERR1022335.contigs.RAST.CDS.399 | -
Hexokinase (D-Fructose:ATP) | ATP + D-Fructose -> ADP + D-Fructose 6-phosphate + H+ | cytosol | 2.7.1.1, 2.7.1.4 | - | -
Alpha-galactosidase (EC 3.2.1.22) | H2O + mannotriose (beta-1,4) <-> D-Galactose + Melibiose | cytosol | 3.2.1.22 | ERR1022335.contigs.RAST.CDS.1071 | -

Subsystem: Fructose and mannose metabolism